Organism: Aquihabitans G128, genome GCF_019048865.1 (Actinomycetota); 10 of 21 orthologous groups of one pathway present.

- TufA, Translation elongation factor EF-Tu, a GTPase (COG0050): KSP35_RS18085 (WP_216997183.1, 395 aa), KSP35_RS18220 (WP_216997206.1, 395 aa)
- Pth, Peptidyl-tRNA hydrolase (COG0193; EC 3.1.1.29): KSP35_RS22290 (WP_254126880.1, 203 aa)
  an N-acyl-L-alpha-aminoacyl-tRNA + H2O = an N-acyl-L-amino acid + a tRNA + H(+)
- PrfA, Protein chain release factor RF1 (COG0216): KSP35_RS10540 (WP_217001595.1, 354 aa)
- Efp, Translation elongation factor P (EF-P)/translation initiation factor 5A (eIF-5A) (COG0231): KSP35_RS03310 (WP_216998911.1, 186 aa)
- Tsf, Translation elongation factor EF-Ts (COG0264): KSP35_RS07385 (WP_217000463.1, 264 aa)
- InfC, Translation initiation factor IF-3 (COG0290): KSP35_RS03475 (WP_256444526.1, 303 aa)
- InfA, Translation initiation factor IF-1 (COG0361): KSP35_RS14615 (WP_216996555.1, 74 aa), KSP35_RS18635 (WP_217002288.1, 74 aa)
- InfB, Translation initiation factor IF-2, a GTPase (COG0532): KSP35_RS07275 (WP_254127196.1, 610 aa)
- PrfB, Protein chain release factor PrfB (COG1186): KSP35_RS08390 (WP_217000830.1, 370 aa), KSP35_RS17360 (WP_216997061.1, 138 aa)
- PrfC, Peptide chain release factor RF-3 (COG4108): KSP35_RS15640 (WP_216996752.1, 528 aa)
Not found in this genome: SUI1 (COG0023), FusA (COG0480), SUI2 (COG1093), GCD2 (COG1184), eRF1 (COG1503), GCD7 (COG1601), TIF6 (COG1976), EFB1 (COG2092), SelB (COG3276), TEF1 (COG5256), GCD11 (COG5257)

Pathway or system: Translation factors.
